A KEGG organism pathway
Organism: Conexivisphaera calida (Prokaryotes > Archaea > Nitrososphaerota > Conexivisphaera)
The steps and any description are KEGG's general ones. This genome's genes are matched to them by orthology.

## Reactions
- 3-Oxoadipyl-CoA => Succinyl-CoA + Acetyl-CoA. Succinyl-CoA + Acetyl-CoA <=> CoA + 3-Oxoadipyl-CoA (R00829, EC 2.3.1.16). Catalysed by acetyl-CoA acyltransferase: NAS2_0088.
- 3-Oxopimeloyl-CoA => Glutaryl-CoA. 3-Oxopimeloyl-CoA + CoA <=> Glutaryl-CoA + Acetyl-CoA (R05586, EC 2.3.1.16). Catalysed by acetyl-CoA acyltransferase: NAS2_0088.
- Acetoacetyl-CoA => Acetyl-CoA. 2 Acetyl-CoA <=> CoA + Acetoacetyl-CoA (R00238, EC 2.3.1.16, 2.3.1.9). Catalysed by acetyl-CoA C-acetyltransferase: NAS2_0411, NAS2_0527, NAS2_0765; acetyl-CoA acyltransferase: NAS2_0088.

The pathway described above: Benzoate degradation - Conexivisphaera calida
KEGG pathway ccai00362
Class: Metabolism > Xenobiotics biodegradation and metabolism
